Protein translocation > nucleus > nucleocytoplasmic transport > cargo receptor activities > import karyopherin (IMPA)
Oryza sativa ssp. japonica, MapMan bin assignment (PLAZA 5.0)

Identifier: 23.5.1.2.1
Parent bin: Protein translocation > nucleus > nucleocytoplasmic transport > cargo receptor activities

Genes assigned to this bin (5):
LOC4326488 LOC4337853 LOC4324088 LOC4327117 LOC4344355
